# Phosphotransferase system (PTS) - Nocardia yamanashiensis
KEGG pathway nya02060
Organism: Nocardia yamanashiensis (Prokaryotes > Bacteria > Actinomycetota > Nocardia)
Genes are placed on KEGG's reference pathway by orthology. The organism may not use every step.
Class: Environmental Information Processing > Membrane transport

[Interactions and regulation (reference wiring, genes placed by orthology)]
  ptsP activates LTV02_07580 [ptsH] by phosphorylation.
  LTV02_07580 [ptsH] activates LTV02_07565 [crr] and LTV02_07575 [nagE] by phosphorylation.
  LTV02_07565 [crr] is linked to D-Glucose 6-phosphate (relation type not given).
  LTV02_07575 [nagE] is linked to N-Acetyl-D-glucosamine 6-phosphate (relation type not given).
  LTV02_07565 [crr] is linked to Maltose 6'-phosphate/D-Glucose 6-phosphate (relation type not given).
  LTV02_07565 [crr] is linked to Arbutin 6-phosphate/Salicin 6-phosphate/6-Phospho-beta-D-glucosyl-(1,4)-D-glucose (relation type not given).
  LTV02_07565 [crr] is linked to N-Acetylmuramic acid 6-phosphate (relation type not given).
  LTV02_07565 [crr] is linked to alpha,alpha'-Trehalose 6-phosphate (relation type not given).
  D-Glucose is linked to LTV02_07565 [crr] (relation type not given).
  N-Acetyl-D-glucosamine is linked to LTV02_07575 [nagE] (relation type not given).
  Maltose/D-Glucose is linked to LTV02_07565 [crr] (relation type not given).
  Arbutin/Salicin/Cellobiose is linked to LTV02_07565 [crr] (relation type not given).
  alpha,alpha-Trehalose is linked to LTV02_07565 [crr] (relation type not given).
  N-Acetylmuramate is linked to LTV02_07565 [crr] (relation type not given).

[Genes]
  ptsP (LTV02_07585): phosphoenolpyruvate--protein phosphotransferase [K08483; EC 2.7.3.9]
  LTV02_07580: HPr family phosphocarrier protein [K02784]
  LTV02_07565: PTS glucose transporter subunit IIA [K02777; EC 2.7.1.-]
  LTV02_07575: PTS transporter subunit EIIC [K02804; EC 2.7.1.193]
